AMP biosynthesis via salvage pathway in Azospirillum humicireducens

Class: Purine metabolism. Proteins placed by automatic annotation (unreviewed entries).

Sub-pathway: AMP from ADP
Step 1 of 1: adenylate kinase (EC 2.7.4.3). Genes: adk (A6A40_01950, A0A160JDH0)
  AMP + ATP = 2 ADP [RHEA:12973]

Sub-pathway: AMP from adenine
Step 1 of 1: adenine phosphoribosyltransferase (EC 2.4.2.7). Genes: apt (A6A40_13800, A0A160JID1)
  AMP + diphosphate = 5-phospho-alpha-D-ribose 1-diphosphate + adenine [RHEA:16609]
